Sphingolipid metabolism - Clavibacter sepedonicus
KEGG pathway cms00600
Organism: Clavibacter sepedonicus (Prokaryotes > Bacteria > Actinomycetota > Clavibacter)
Derived from the reference map by orthology, which does not show that the pathway is active here.
Class: Metabolism > Lipid metabolism

Reactions
  Digalactosylceramide => Galactosylceramide. Digalactosylceramide + H2O <=> Galactosylceramide + D-Galactose (R04019, EC 3.2.1.22). Catalysed by alpha-galactosidase: rafA (CMS0891).
  Lactosylceramide => Glucosylceramide. Lactosylceramide + H2O <=> Glucosylceramide + D-Galactose (R03355, EC 3.2.1.23). Catalysed by beta-galactosidase: lacZ1 (CMS0924), lacZ2 (CMS1112), CMS1705.
  alpha-D-Galactosyl-(1->4)-beta-D-galactosyl-(1->4)-beta-D-glucosyl-(1<->1)-ceramide => Lactosylceramide. alpha-D-Galactosyl-(1->4)-beta-D-galactosyl-(1->4)-beta-D-glucosyl-(1<->1)-ceramide + H2O <=> D-Galactose + Lactosylceramide (R03618, EC 3.2.1.22). Catalysed by alpha-galactosidase: rafA.
